A0A8I6APV5
Organism: Rattus norvegicus (translated from human by orthology)
Identifier: A0A8I6APV5

Regulation collected from pathway and interaction resources:
- Foxp3 induces transcription of A0A8I6APV5 [HTRIdb, IntAct; PMID 19797626, 20554955]
- A0A0G2JSI8 regulates transcription of A0A8I6APV5 [HTRIdb; PMID 20610535]
- A6K6Z2 induces transcription of A0A8I6APV5 [IntAct; PMID 20072126]
- Binding partners, no direction known: A6HWW7 [HPRD, SPIKE; PMID 10978333, 16189514]